Organism: Ewingella americana. Proteins placed by automatic annotation (unreviewed entries).

Member: phosphatidylglycerol--prolipoprotein diacylglyceryl transferase (EC 2.5.1.145). Genes: lgt (EAH77_14050, A0A502GGK0)
  L-cysteinyl-[prolipoprotein] + a 1,2-diacyl-sn-glycero-3-phospho-(1'-sn-glycerol) = an S-1,2-diacyl-sn-glyceryl-L-cysteinyl-[prolipoprotein] + sn-glycerol 1-phosphate + H(+) [RHEA:56712]

Pathway: lipoprotein biosynthesis (diacylglyceryl transfer) (protein modification) in Ewingella americana.
